A KEGG organism pathway
Organism: Girardinichthys multiradiatus (darkedged splitfin) (Eukaryotes > Animals > Fishes > other Teleostei)
Genes are placed on KEGG's reference pathway by orthology. The organism may not use every step.

Interactions and regulation (reference wiring, genes placed by orthology)
Key: -> activation, -| inhibition, => induced expression, =| repressed expression, --- binding, -+- dissociation, ..> indirect effect, -/- lost interaction, ... state change.
Ultra-long-chain omega-hydroxy fatty acid --- the complex of 124857255 [KRT2] group (124857255 [KRT2], 124857500 [KRT2], 124857567 [KRT2], 124861604 [KRT2], 124866065 [KRT2], 124866073 [KRT2], 124871736 [KRT2], 124873493 [KRT2]) + 124873495 [DSG2]

Genes
sptlc3 (124858584): serine palmitoyltransferase 3 isoform X1 [K00654; EC 2.3.1.50]
sptlc1 (124872853): serine palmitoyltransferase 1 isoform X1 [K00654; EC 2.3.1.50]
124882108: serine palmitoyltransferase 2-like isoform X1 [K00654; EC 2.3.1.50]
ugcg (124872140): ceramide glucosyltransferase [K00720; EC 2.4.1.80]
gba1 (124862400): lysosomal acid glucosylceramidase [K01201; EC 3.2.1.45]
furinb (124859063): furin (paired basic amino acid cleaving enzyme) b [K01349; EC 3.4.21.75]
furina (124866765): furin (paired basic amino acid cleaving enzyme) a [K01349; EC 3.4.21.75]
capn1a (124859312): calpain 1, (mu/I) large subunit a [K01367; EC 3.4.22.52]
124868861: calpain-1 catalytic subunit-like [K01367; EC 3.4.22.52]
124875985: calpain-2 catalytic subunit-like [K01367; EC 3.4.22.52]
124875986: calpain-2 catalytic subunit-like [K01367; EC 3.4.22.52]
capn1 (124880692): calpain-1 catalytic subunit [K01367; EC 3.4.22.52]
blmh (124884591): bleomycin hydrolase isoform X1 [K01372; EC 3.4.22.40]
padi2 (124856692): protein-arginine deiminase type-2 isoform X1 [K01481; EC 3.5.3.15]
124856828: protein-arginine deiminase type-2-like [K01481; EC 3.5.3.15]
hal (124880952): histidine ammonia-lyase isoform X1 [K01745; EC 4.3.1.3]
ppp2r1bb (124884249): serine/threonine-protein phosphatase 2A 65 kDa regulatory subunit A beta isoform [K03456]
124859447: serine/threonine-protein phosphatase 2A regulatory subunit B [K04354]
124860259: serine/threonine-protein phosphatase 2A regulatory subunit B [K04354]
124860724: serine/threonine-protein phosphatase 2A regulatory subunit B [K04354]
ppp2r2ca (124868463): serine/threonine-protein phosphatase 2A regulatory subunit B [K04354]
ppp2r2ab (124872517): serine/threonine-protein phosphatase 2A regulatory subunit B [K04354]
ppp2r2aa (124877687): serine/threonine-protein phosphatase 2A regulatory subunit B [K04354]
124860616: serine/threonine-protein phosphatase 2A catalytic subunit beta isoform-like [K04382; EC 3.1.3.16]
ppp2cab (124876348): serine/threonine-protein phosphatase 2A catalytic subunit alpha isoform [K04382; EC 3.1.3.16]
124877743: serine/threonine-protein phosphatase 2A catalytic subunit beta isoform [K04382; EC 3.1.3.16]
kdsr (124870194): 3-ketodihydrosphingosine reductase [K04708; EC 1.1.1.102]
tgm1l1 (124870494): protein-glutamine gamma-glutamyltransferase K [K05619; EC 2.3.2.13]
124873222: protein-glutamine gamma-glutamyltransferase K-like [K05619; EC 2.3.2.13]
124856313: protein-glutamine gamma-glutamyltransferase E-like [K05622; EC 2.3.2.13]
tgm5l (124857155): transglutaminase 5, like [K05622; EC 2.3.2.13]
124857234: protein-glutamine gamma-glutamyltransferase E-like [K05622; EC 2.3.2.13]
124859570: protein-glutamine gamma-glutamyltransferase 5-like isoform X1 [K05622; EC 2.3.2.13]
124881227: protein-glutamine gamma-glutamyltransferase 2-like [K05622; EC 2.3.2.13]
abca12 (124870864): ATP-binding cassette, subfamily A (ABC1), member 12 [K05646]
tjp1a (124867541): tight junction protein ZO-1 isoform X1 [K05701]
tjp1b (124882391): tight junction protein ZO-1 [K05701]
124855689: claudin-20 [K06087]
cldn19 (124856728): claudin-19 isoform X1 [K06087]
124858174: claudin-11-like [K06087]
cldn10e (124861252): claudin-10 [K06087]
cldn10a (124861323): claudin-10a [K06087]
cldn10d (124861818): claudin-10 [K06087]
124861834: putative claudin-24 [K06087]
124861953: claudin-34-like [K06087]
124862467: claudin-4-like [K06087]
124863456: claudin-4-like [K06087]
124864039: claudin-4-like [K06087]
124864280: claudin-4-like [K06087]
cldn12 (124865381): claudin-12 [K06087]
124868378: claudin-4-like [K06087]
cldn15la (124869737): claudin 15-like a isoform X1 [K06087]
cldn1 (124870256): claudin-1 [K06087]
124871049: claudin-14-like [K06087]
cldn10l2 (124871189): claudin-10 [K06087]
cldn10c (124871190): claudin-10 [K06087]
124871192: claudin-10-like [K06087]
cldn23.1 (124872443): claudin 23a [K06087]
cldn5b (124872619): claudin-5b [K06087]
cldn34a (124873665): claudin-34 [K06087]
124874185: claudin-1-like [K06087]
124874239: putative claudin-24 [K06087]
124875820: claudin-4-like [K06087]
cldn29 (124875914): claudin 29 [K06087]
124875915: claudin-4-like [K06087]
124875916: claudin-like protein ZF-A89 [K06087]
124875917: claudin-4-like [K06087]
124875953: claudin-7-B-like [K06087]
cldn2 (124876065): claudin-2 [K06087]
124876623: claudin-4-like [K06087]
124876707: claudin-15-like [K06087]
cldn26 (124878562): putative claudin-24 [K06087]
cldn5a (124878580): claudin 5a [K06087]
cldn35 (124879904): claudin-4 [K06087]
cldn15a (124880232): claudin-15a [K06087]
cldn7a (124880674): claudin-7-A [K06087]
124881746: claudin-20-like [K06087]
cldnf (124883571): claudin f [K06087]
124883572: claudin-4-like [K06087]
cldne (124883574): claudin e [K06087]
cldnj (124883575): claudin j [K06087]
124883577: claudin-4-like [K06087]
124883578: claudin-4-like [K06087]
124883579: claudin-4-like [K06087]
124883599: claudin-3-like [K06087]
124883830: claudin-1-like isoform X1 [K06087]
124884288: claudin-4-like [K06087]
124884333: claudin-8-like [K06087]
cldn8.1 (124884334): claudin-8 [K06087]
cldn11a (124884916): claudin-11a [K06087]
cldn23l (124885081): claudin-23 [K06087]
oclna (124872332): occludin [K06088]
si:ch73-61d6.3 (124874281): occludin [K06088]
col4a2 (124871385): collagen alpha-2(IV) chain [K06237]
col4a1 (124871386): collagen alpha-1(IV) chain [K06237]
col4a6 (124880402): collagen alpha-6(IV) chain isoform X1 [K06237]
col4a5 (124880403): collagen alpha-5(IV) chain isoform X1 [K06237]
col4a4 (124884727): collagen alpha-4(IV) chain [K06237]
col4a3 (124884751): collagen alpha-5(IV) chain [K06237]
lama5 (124867105): laminin subunit alpha-5 isoform X1 [K06240]
124869873: laminin, alpha 3/5 [K06240]
124857262: laminin, beta 3 [K06244]
lamc2 (124869968): laminin subunit gamma-2 [K06246]
124860784: integrin alpha-6-like isoform X1 [K06485]
124869391: LOW QUALITY PROTEIN: integrin alpha-6-like [K06485]
124870596: integrin alpha-6-like isoform X1 [K06485]
itga6a (124871343): integrin alpha-6 isoform X1 [K06485]
itgb4 (124875045): integrin beta-4 isoform X1 [K06525]
124873495: desmoglein-2-like [K07597]
124856107: keratin, type I cytoskeletal 18-like [K07604]
124861599: keratin, type I cytoskeletal 18-like isoform X1 [K07604]
124862175: keratin, type I cytoskeletal 13-like [K07604]
124862245: keratin, type I cytoskeletal 13-like [K07604]
124862687: keratin, type I cytoskeletal 13-like [K07604]
124863599: keratin, type I cytoskeletal 13-like [K07604]
124863698: keratin, type I cytoskeletal 13-like [K07604]
124863721: keratin, type I cytoskeletal 13-like [K07604]
124864243: keratin, type I cytoskeletal 13-like [K07604]
124865059: keratin, type I cytoskeletal 13-like [K07604]
124868172: keratin, type I cytoskeletal 13-like isoform X1 [K07604]
124868468: keratin, type I cytoskeletal 13-like [K07604]
krt98 (124868469): keratin 98 isoform X1 [K07604]
124868697: keratin, type I cytoskeletal 13-like [K07604]
124869007: keratin, type I cytoskeletal 50 kDa-like [K07604]
124869008: keratin, type I cytoskeletal 13-like [K07604]
124869740: keratin, type I cytoskeletal 18-like isoform X1 [K07604]
124869753: keratin, type I cytoskeletal 18-like [K07604]
si:ch211-243g18.2 (124872246): keratin, type I cytoskeletal 18 [K07604]
krt1-c5 (124877170): keratin, type 1, gene c5 [K07604]
124857255: keratin, type II cytoskeletal 8-like [K07605]
124857500: intermediate filament protein ON3-like [K07605]
124857567: intermediate filament protein ON3-like [K07605]
124861604: intermediate filament protein ON3-like [K07605]
124866065: keratin, type II cytoskeletal 8-like [K07605]
124866073: keratin, type II cytoskeletal 8-like isoform X1 [K07605]
124871736: keratin, type II cytoskeletal 8-like [K07605]
124873493: keratin, type II cytoskeletal 8-like [K07605]
st14 (124864496): suppressor of tumorigenicity 14 protein isoform X1 [K08670; EC 3.4.21.109]
124868487: suppressor of tumorigenicity 14 protein homolog isoform X1 [K08670; EC 3.4.21.109]
st14a (124883455): ST14 transmembrane serine protease matriptase a [K08670; EC 3.4.21.109]
ephx2 (124861934): bifunctional epoxide hydrolase 2 [K08726; EC 3.3.2.10, 3.1.3.76]
124862884: long-chain fatty acid transport protein 1-like [K08745; EC 6.2.1.-]
124864774: long-chain fatty acid transport protein 1-like [K08745; EC 6.2.1.-]
jupa (124868494): junction plakoglobin a [K10056]
elovl1a (124869510): elongation of very long chain fatty acids protein 1a [K10247; EC 2.3.1.199]
elovl1b (124873437): elongation of very long chain fatty acids protein 1b [K10247; EC 2.3.1.199]
elovl4a (124866115): elongation of very long chain fatty acids protein 4a [K10249; EC 2.3.1.199]
elovl8a (124869435): ELOVL fatty acid elongase 8a isoform X1 [K10249; EC 2.3.1.199]
elovl8b (124874031): ELOVL fatty acid elongase 8b [K10249; EC 2.3.1.199]
124882353: elongation of very long chain fatty acids protein 4-like [K10249; EC 2.3.1.199]
124869828: desmoplakin-like [K10381]
dst (124859070): dystonin [K10382]
124868063: envoplakin-like [K10383]
pkp1a (124865539): plakophilin-1 [K10387]
124865420: plectin [K10388]
ppp2r3a (124855255): serine/threonine-protein phosphatase 2A regulatory subunit B'' [K11583]
ppp2r3c (124855813): serine/threonine-protein phosphatase 2A regulatory subunit B'' [K11583]
ppp2r3b (124871428): serine/threonine-protein phosphatase 2A regulatory subunit B'' [K11583]
124855215: serine/threonine-protein phosphatase 2A regulatory subunit B' [K11584]
ppp2r5ca (124855231): serine/threonine-protein phosphatase 2A regulatory subunit B' [K11584]
ppp2r5d (124858977): serine/threonine-protein phosphatase 2A regulatory subunit B' [K11584]
ppp2r5b (124880134): serine/threonine-protein phosphatase 2A regulatory subunit B' [K11584]
ppp2r5cb (124881980): serine/threonine-protein phosphatase 2A regulatory subunit B' [K11584]
ppp2r5a (124882101): serine/threonine-protein phosphatase 2A regulatory subunit B' [K11584]
pkp2 (124882665): plakophilin 2 [K12642]
abhd5a (124865600): 1-acylglycerol-3-phosphate O-acyltransferase ABHD5 [K13699; EC 2.3.1.51]
124878906: 1-acylglycerol-3-phosphate O-acyltransferase ABHD5-like isoform X1 [K13699; EC 2.3.1.51]
col7a1 (124856182): collagen type VII alpha [K16628]
gba2 (124880551): non-lysosomal glucosylceramidase [K17108; EC 3.2.1.45]
124866020: protein S100-A1-like [K17274]
s100a10a (124878871): protein S100-A10a [K17274]
124876195: trichohyalin [K18626]
s100t (124862753): protein S100-A1 [K23758]
s100a1 (124865299): protein S100-A1 [K23758]
s100s (124879546): protein S100-A1 [K23758]
124878870: protein S100-A4 [K23761]
s100a11 (124879158): protein S100-A11/13 [K23765]
124879821: protein S100-A11/13 [K23765]
si:ch211-105c13.3 (124862758): protein S100-A16 [K23768]
s100u (124879694): protein S100-A16 [K23768]
cers3a (124866838): ceramide synthase 2 [K24622; EC 2.3.1.297, 2.3.1.298]
cers3b (124877958): ceramide synthase 2 [K24622; EC 2.3.1.297, 2.3.1.298]
kaznb (124856667): kazrin [K28344]
kazna (124868244): kazrin [K28344]
pkp3b (124867020): plakophilin 3 [K28841]
pkp3a (124881571): plakophilin 3 [K28841]

Name of this pathway: Cornified envelope formation - Girardinichthys multiradiatus (darkedged splitfin)
KEGG pathway gmu04382
Class: Organismal Systems > Development and regeneration
